# Flavonoid biosynthesis - Mercurialis annua (annual mercury)
KEGG pathway mean00941
Organism: Mercurialis annua (annual mercury) (Eukaryotes > Plants > Eudicots > Spurge family)
Projected from a reference pathway through KEGG orthologs, so not all of it need apply to this organism.
Only part of this genome's gene assignments is listed here.
Class: Metabolism > Biosynthesis of other secondary metabolites

Flavonoids are a major class of plant secondary metabolites that serves a multitude of functions including pigments and antioxidant activity. Flavonoids are synthesized from phenylpropanoid derivatives by condensation with malonyl-CoA. For example, condensation of p-coumaroyl-CoA (C6-C3) with three malonyl-CoA (C3) molecules results in naringenin chalcone with a diphenylpropane (C6-C3-C6) unit, which is converted to naringenin with the flavone (2-phenylchromen-4-one) backbone by conjugate ring closure. These and further modifications yield a variety of structural forms including chalcones, flavanones, dihyroflavonols, and flavans, anthocyanins, flavones and flavonols, and isoflavonoids.

## Flavonoid biosynthesis, naringenin => pelargonidin (module M00138, complete in this genome)
1) Naringenin => Dihydrokaempferol. Naringenin + 2-Oxoglutarate + Oxygen <=> Dihydrokaempferol + Succinate + CO2 (R02444, EC 1.14.11.9). Catalysed by naringenin 3-dioxygenase: 126679253.
2) Dihydrokaempferol => cis-3,4-Leucopelargonidin. cis-3,4-Leucopelargonidin + NADP+ <=> Dihydrokaempferol + NADPH + H+ (R03123, EC 1.1.1.219). Catalysed by bifunctional dihydroflavonol 4-reductase/flavanone 4-reductase: 126677385.
3) cis-3,4-Leucopelargonidin => Pelargonidin. cis-3,4-Leucopelargonidin + 2-Oxoglutarate + Oxygen <=> Pelargonidin + Succinate + CO2 + 2 H2O (R04276, EC 1.14.20.4). Catalysed by anthocyanidin synthase: 126678744.

## Flavanone biosynthesis, p-coumaroyl-CoA => liquiritigenin (module M00940, partly present)
1) p-Coumaroyl-CoA => Isoliquiritigenin. p-Coumaroyl-CoA + 3 Malonyl-CoA + NADPH + H+ <=> Isoliquiritigenin + 4 CoA + 3 CO2 + NADP+ + H2O (R06568, EC 2.3.1.170). Catalysed by chalcone synthase: 126669100, 126669101, 126682368.
2) Isoliquiritigenin <=> Liquiritigenin (R06556, EC 5.5.1.6). Catalysed by chalcone isomerase: 126659543, 126659679, 126661134.

## Further reactions
  Naringenin => Eriodictyol. Naringenin + [Reduced NADPH---hemoprotein reductase] + Oxygen <=> Eriodictyol + [Oxidized NADPH---hemoprotein reductase] + H2O (R02442, EC 1.14.14.82). Catalysed by flavonoid 3'-monooxygenase: 126675484.
  Eriodictyol => Taxifolin. Eriodictyol + 2-Oxoglutarate + Oxygen <=> Taxifolin + Succinate + CO2 (R03640, EC 1.14.11.9). Catalysed by naringenin 3-dioxygenase: 126679253.
  Taxifolin => Quercetin. Taxifolin + 2-Oxoglutarate + Oxygen <=> Quercetin + Succinate + CO2 + H2O (R02160, EC 1.14.20.6). Catalysed by flavonol synthase: 126664801, 126665087, 126671736.
  Taxifolin => Leucocyanidin. Leucocyanidin + NADP+ <=> Taxifolin + NADPH + H+ (R03636, EC 1.1.1.219). Catalysed by bifunctional dihydroflavonol 4-reductase/flavanone 4-reductase: 126677385.
  Leucocyanidin => Cyanidin. Cyanidin + Succinate + CO2 + 2 H2O <=> Leucocyanidin + 2-Oxoglutarate + Oxygen + H+ (R05036, EC 1.14.20.4). Catalysed by anthocyanidin synthase: 126678744.
  Cyanidin => (-)-Epicatechin. (-)-Epicatechin + 2 NADP+ <=> Cyanidin + 2 NADPH + H+ (R06542, EC 1.3.1.77). Catalysed by anthocyanidin reductase: 126682263.
  Leucocyanidin => Taxifolin. Leucocyanidin + 2-Oxoglutarate + Oxygen <=> Taxifolin + Succinate + CO2 + H2O (R05723, EC 1.14.20.4). Catalysed by anthocyanidin synthase: 126678744.
  Dihydromyricetin => Leucodelphinidin. Leucodelphinidin + NADP+ <=> Dihydromyricetin + NADPH + H+ (R05038, EC 1.1.1.219). Catalysed by bifunctional dihydroflavonol 4-reductase/flavanone 4-reductase: 126677385.
  Leucodelphinidin => Delphinidin. Delphinidin + Succinate + CO2 + 2 H2O <=> Leucodelphinidin + 2-Oxoglutarate + Oxygen + H+ (R05037, EC 1.14.20.4). Catalysed by anthocyanidin synthase: 126678744.
  Delphinidin => (-)-Epigallocatechin. (-)-Epigallocatechin + 2 NADP+ <=> Delphinidin + 2 NADPH + H+ (R06543, EC 1.3.1.77). Catalysed by anthocyanidin reductase: 126682263.
  Leucodelphinidin => (+)-Gallocatechin. Leucodelphinidin + NADPH + H+ <=> (+)-Gallocatechin + NADP+ + H2O (R06533, EC 1.17.1.3). Catalysed by leucoanthocyanidin reductase: 126674438.
  Dihydromyricetin => Myricetin. Dihydromyricetin + 2-Oxoglutarate + Oxygen <=> Myricetin + Succinate + CO2 + H2O (R06539, EC 1.14.20.6). Catalysed by flavonol synthase: 126664801, 126665087, 126671736.
  Leucocyanidin => (+)-Catechin. Leucocyanidin + NADPH + H+ <=> (+)-Catechin + NADP+ + H2O (R06532, EC 1.17.1.3). Catalysed by leucoanthocyanidin reductase: 126674438.
  Eriodictyol => Luteoforol. Luteoforol + NADP+ <=> Eriodictyol + NADPH + H+ (R04901, EC 1.1.1.234). Catalysed by bifunctional dihydroflavonol 4-reductase/flavanone 4-reductase: 126677385.
  Pentahydroxyflavanone => Dihydromyricetin. Pentahydroxyflavanone + 2-Oxoglutarate + Oxygen <=> Dihydromyricetin + Succinate + CO2 (R05039, EC 1.14.11.9). Catalysed by naringenin 3-dioxygenase: 126679253.
  Eriodictyol => Luteolin. Eriodictyol + [Reduced NADPH---hemoprotein reductase] + Oxygen <=> Luteolin + [Oxidized NADPH---hemoprotein reductase] + 2 H2O (R12279, EC 1.14.19.76). Catalysed by flavone synthase II: 126654554.
  Apigenin => Luteolin. Apigenin + [Reduced NADPH---hemoprotein reductase] + Oxygen <=> Luteolin + [Oxidized NADPH---hemoprotein reductase] + H2O (R06537, EC 1.14.14.82). Catalysed by flavonoid 3'-monooxygenase: 126675484.
  Naringenin => Apiforol. Naringenin + NADPH + H+ <=> Apiforol + NADP+ (R06610, EC 1.1.1.234). Catalysed by bifunctional dihydroflavonol 4-reductase/flavanone 4-reductase: 126677385.
  Naringenin => Apigenin. Naringenin + [Reduced NADPH---hemoprotein reductase] + Oxygen <=> Apigenin + [Oxidized NADPH---hemoprotein reductase] + 2 H2O (R12278, EC 1.14.19.76). Catalysed by flavone synthase II: 126654554.
  Dihydrokaempferol => Taxifolin. Dihydrokaempferol + [Reduced NADPH---hemoprotein reductase] + Oxygen <=> Taxifolin + [Oxidized NADPH---hemoprotein reductase] + H2O (R03124, EC 1.14.14.82). Catalysed by flavonoid 3'-monooxygenase: 126675484.
  Dihydrokaempferol => Kaempferol. Dihydrokaempferol + 2-Oxoglutarate + Oxygen <=> Kaempferol + Succinate + CO2 + H2O (R03126, EC 1.14.20.6). Catalysed by flavonol synthase: 126664801, 126665087, 126671736.
  Kaempferol => Quercetin. Kaempferol + [Reduced NADPH---hemoprotein reductase] + Oxygen <=> Quercetin + [Oxidized NADPH---hemoprotein reductase] + H2O (R06538, EC 1.14.14.82). Catalysed by flavonoid 3'-monooxygenase: 126675484.
  cis-3,4-Leucopelargonidin => Dihydrokaempferol. cis-3,4-Leucopelargonidin + 2-Oxoglutarate + Oxygen <=> Dihydrokaempferol + Succinate + CO2 + H2O (R06540, EC 1.14.20.4). Catalysed by anthocyanidin synthase: 126678744.
  cis-3,4-Leucopelargonidin => Afzelechin. cis-3,4-Leucopelargonidin + NADPH + H+ <=> Afzelechin + NADP+ + H2O (R06615, EC 1.17.1.3). Catalysed by leucoanthocyanidin reductase: 126674438.
  Pelargonidin => (-)-Epiafzelechin. (-)-Epiafzelechin + 2 NADP+ <=> Pelargonidin + 2 NADPH + H+ (R06541, EC 1.3.1.77). Catalysed by anthocyanidin reductase: 126682263.
  p-Coumaroyl-CoA => Naringenin chalcone. p-Coumaroyl-CoA + 3 Malonyl-CoA <=> Naringenin chalcone + 4 CoA + 3 CO2 (R01613, EC 2.3.1.74). Catalysed by chalcone synthase: 126669100, 126669101, 126682368.
  Naringenin chalcone => Naringenin. Naringenin <=> Naringenin chalcone (R02446, EC 5.5.1.6). Catalysed by chalcone isomerase: 126659543, 126659679, 126661134.
  p-Coumaroyl-CoA => 4-Coumaroylshikimate. p-Coumaroyl-CoA + Shikimate <=> CoA + 4-Coumaroylshikimate (R02416, EC 2.3.1.133). Catalysed by shikimate O-hydroxycinnamoyltransferase: 126654773, 126655938, 126655947, 126666191, 126674129, 126676536, 126676640, 126679156, 126679377, 126680300, 126681042, 130014693.
  4-Coumaroylshikimate => 5-O-Caffeoylshikimic acid. 4-Coumaroylshikimate + [Reduced NADPH---hemoprotein reductase] + Oxygen <=> 5-O-Caffeoylshikimic acid + [Oxidized NADPH---hemoprotein reductase] + H2O (R06582, EC 1.14.14.96). Catalysed by 5-O-(4-coumaroyl)-D-quinate 3'-monooxygenase: 126666873, 126671152, 126672878.
  5-O-Caffeoylshikimic acid => Caffeoyl-CoA. 5-O-Caffeoylshikimic acid + CoA <=> Caffeoyl-CoA + Shikimate (R07433, EC 2.3.1.133). Catalysed by shikimate O-hydroxycinnamoyltransferase: 126654773, 126655938, 126655947, 126666191, 126674129, 126676536, 126676640, 126679156, 126679377, 126680300, 126681042, 130014693.
  Caffeoyl-CoA => Feruloyl-CoA. S-Adenosyl-L-methionine + Caffeoyl-CoA <=> S-Adenosyl-L-homocysteine + Feruloyl-CoA (R01942, EC 2.1.1.104). Catalysed by caffeoyl-CoA O-methyltransferase: 126657559, 126662218, 126669158, 126679866, 126680648, 126680649, 126680650, 126680651, 126680652, 126682821.
  Feruloyl-CoA => Homoeriodictyol chalcone. Feruloyl-CoA + 3 Malonyl-CoA <=> Homoeriodictyol chalcone + 4 CoA + 3 CO2 (R07989, EC 2.3.1.74). Catalysed by chalcone synthase: 126669100, 126669101, 126682368.
  Caffeoyl-CoA => Eriodictyol chalcone. Caffeoyl-CoA + 3 Malonyl-CoA <=> Eriodictyol chalcone + 4 CoA + 3 CO2 (R07988, EC 2.3.1.74). Catalysed by chalcone synthase: 126669100, 126669101, 126682368.
  p-Coumaroyl-CoA => p-Coumaroyl quinic acid. p-Coumaroyl-CoA + Quinate <=> CoA + p-Coumaroyl quinic acid (R07432, EC 2.3.1.133). Catalysed by shikimate O-hydroxycinnamoyltransferase: 126654773, 126655938, 126655947, 126666191, 126674129, 126676536, 126676640, 126679156, 126679377, 126680300, 126681042, 130014693.
  p-Coumaroyl quinic acid => Chlorogenate. p-Coumaroyl quinic acid + [Reduced NADPH---hemoprotein reductase] + Oxygen <=> Chlorogenate + [Oxidized NADPH---hemoprotein reductase] + H2O (R04342, EC 1.14.14.96). Catalysed by 5-O-(4-coumaroyl)-D-quinate 3'-monooxygenase: 126666873, 126671152, 126672878.
  Chlorogenate => Caffeoyl-CoA. Caffeoyl-CoA + Quinate <=> CoA + Chlorogenate (R01945, EC 2.3.1.133). Catalysed by shikimate O-hydroxycinnamoyltransferase: 126654773, 126655938, 126655947, 126666191, 126674129, 126676536, 126676640, 126679156, 126679377, 126680300, 126681042, 130014693.
  Dihydro-4-coumaroyl-CoA => Phloretin. Dihydro-4-coumaroyl-CoA + 3 Malonyl-CoA <=> Phloretin + 4 CoA + 3 CO2 (R12117, EC 2.3.1.74). Catalysed by chalcone synthase: 126669100, 126669101, 126682368.
  Butein <=> Butin (R07995, EC 5.5.1.6). Catalysed by chalcone isomerase: 126659543, 126659679, 126661134.
  Butin => Fustin. Butin + 2-Oxoglutarate + Oxygen <=> Fustin + Succinate + CO2 (R07997, EC 1.14.11.9). Catalysed by naringenin 3-dioxygenase: 126679253.
  Fustin => Fisetinidol-4beta-ol. Fisetinidol-4beta-ol + NADP+ <=> Fustin + NADPH + H+ (R07999, EC 1.1.1.219). Catalysed by bifunctional dihydroflavonol 4-reductase/flavanone 4-reductase: 126677385.
  Liquiritigenin => Garbanzol. Liquiritigenin + 2-Oxoglutarate + Oxygen <=> Garbanzol + Succinate + CO2 (R07996, EC 1.14.11.9). Catalysed by naringenin 3-dioxygenase: 126679253.
  Garbanzol => 5-Deoxyleucopelargonidin. 5-Deoxyleucopelargonidin + NADP+ <=> Garbanzol + NADPH + H+ (R07998, EC 1.1.1.219). Catalysed by bifunctional dihydroflavonol 4-reductase/flavanone 4-reductase: 126677385.
  Garbanzol => Fustin. Garbanzol + [Reduced NADPH---hemoprotein reductase] + Oxygen <=> Fustin + [Oxidized NADPH---hemoprotein reductase] + H2O (R08032, EC 1.14.14.82). Catalysed by flavonoid 3'-monooxygenase: 126675484.
  Liquiritigenin => Butin. Liquiritigenin + [Reduced NADPH---hemoprotein reductase] + Oxygen <=> Butin + [Oxidized NADPH---hemoprotein reductase] + H2O (R08002, EC 1.14.14.82). Catalysed by flavonoid 3'-monooxygenase: 126675484.
  Liquiritigenin => 7,4'-Dihydroxyflavone. Liquiritigenin + [Reduced NADPH---hemoprotein reductase] + Oxygen <=> 7,4'-Dihydroxyflavone + [Oxidized NADPH---hemoprotein reductase] + 2 H2O (R12277, EC 1.14.19.76). Catalysed by flavone synthase II: 126654554.
  Cinnamoyl-CoA => Pinocembrin chalcone. Cinnamoyl-CoA + 3 Malonyl-CoA <=> Pinocembrin chalcone + 4 CoA + 3 CO2 (R07987, EC 2.3.1.74). Catalysed by chalcone synthase: 126669100, 126669101, 126682368.
  Pinocembrin chalcone <=> Pinocembrin (R07990, EC 5.5.1.6). Catalysed by chalcone isomerase: 126659543, 126659679, 126661134.
  Pinocembrin => Pinobanksin. Pinocembrin + 2-Oxoglutarate + Oxygen <=> Pinobanksin + Succinate + CO2 (R07993, EC 1.14.11.9). Catalysed by naringenin 3-dioxygenase: 126679253.
  Pinobanksin => Galangin. Pinobanksin + 2-Oxoglutarate + Oxygen <=> Galangin + Succinate + CO2 + H2O (R08082, EC 1.14.20.6). Catalysed by flavonol synthase: 126664801, 126665087, 126671736.
  Cinnamoyl-CoA => p-Coumaroyl-CoA. Cinnamoyl-CoA + [Reduced NADPH---hemoprotein reductase] + Oxygen <=> p-Coumaroyl-CoA + [Oxidized NADPH---hemoprotein reductase] + H2O (R08815, EC 1.14.14.91). Catalysed by trans-cinnamate 4-monooxygenase: 126668031.

## Modules complete in this genome
  Flavanone biosynthesis, phenylalanine => naringenin (M00137)
  Flavonoid biosynthesis, naringenin => pelargonidin (M00138)
